Pathway: Endocytosis - Hippocampus comes (tiger tail seahorse)
KEGG pathway hcq04144
Organism: Hippocampus comes (tiger tail seahorse) (Eukaryotes > Animals > Fishes > other Teleostei)
Genes are placed on KEGG's reference pathway by orthology. The organism may not use every step.
Class: Cellular Processes > Transport and catabolism

Endocytosis is a mechanism for cells to remove ligands, nutrients, and plasma membrane (PM) proteins, and lipids from the cell surface, bringing them into the cell interior. Transmembrane proteins entering through clathrin-dependent endocytosis (CDE) have sequences in their cytoplasmic domains that bind to the APs (adaptor-related protein complexes) and enable their rapid removal from the PM. In addition to APs and clathrin, there are numerous accessory proteins including dynamin. Depending on the various proteins that enter the endosome membrane, these cargoes are sorted to distinct destinations. Some cargoes, such as nutrient receptors, are recycled back to the PM. Ubiquitylated membrane proteins, such as activated growth-factor receptors, are sorted into intraluminal vesicles and eventually end up in the lysosome lumen via multivesicular endosomes (MVEs). There are distinct mechanisms of clathrin-independent endocytosis (CIE) depending upon the cargo and the cell type.

Interactions and regulation (reference wiring, genes placed by orthology):
  Key: -> activation, -| inhibition, => induced expression, =| repressed expression, --- binding, -+- dissociation, ..> indirect effect, -/- lost interaction, ... state change.
  tgfbr1b/tgfbr2a/109530278 [TGFBR2] phosphorylates smad2 group (smad2, smad3a, smad3b, 109525024 [SMAD2])
  the complex of sh3kbp1 + sh3glb2b group (sh3glb2b, 109507369 [SH3GL], 109514236 [SH3GLB1], 109517213 [SH3GLB1], 109510541 [SH3GLB2]) + cbl/cblc/109517915 [CBL] --- egfra group (egfra, pdgfra, fgfr2, fgfr3, fgfr4, igf1ra, igf1rb, 109530291 [EGFR])
  eps15l1a group (eps15l1a, eps15, 109507304 [EPS15], 109524147 [EPS15]) --- egfra group
  the complex of clta group (clta, cltb, cltcl1, cltca, 109512850 [CLTC]) + ap2a1 group (ap2a1, ap2b1, ap2m1, ap2s1, 109524535 [AP2A]) --- ehd2b/109525523 [EHD2]
  cbl group (cbl, cblc, nedd4a, nedd4l, mdm2, traf6, rnf41, itchb, smurf2, smurf1, wwp1, 109517915 [CBL], 109521640 [ITCH], 109519824 [SMURF]) ubiquitinates egfra group
  dab2 --- ldlra/ldlrb
  grk1b group (grk1b, grk7a, grk1a, grk3, grk5l, grk6, grk5, grk4, 109525534 [GRK1_7]) phosphorylates cxcr4 group (cxcr4, 109509666 [CXCR2], 109517553 [CXCR2], 109518544 [CXCR2], 109512797 [CXCR4])
  rhoab group (rhoab, 109507788 [RHOA], 109522387 [RHOA], 109528419 [RHOA], 109531368 [RHOA]) --- il2rb/109512452 [IL2RG]
  src phosphorylates cav1 group (cav1, cav2, cav4a, cav3)
  ehd3 --- rbsn
  rbsn --- rab4a; ehd1a
  rab4a --- rufy1/rufy2
  ehd1a --- rab11fip5b/109523578 [RAB11FIP1_2_5]
  rab11fip5b/109523578 [RAB11FIP1_2_5] --- rab11a group (rab11a, rab11al, rab11bb, 109532170 [RAB11B], 109532401 [RAB11B])
  vps45 --- rbsn
  chmp5b/109520459 [CHMP5] --- vps4b/109532564 [VPS4]
  vps4b/109532564 [VPS4] --- vta1
  chmp7 --- 109510302 [CHMP4A_B] group (109510302 [CHMP4A_B], 109517798 [CHMP4A_B], 109508100 [CHMP4C], 109513682 [CHMP4C])
  109510302 [CHMP4A_B] group --- pdcd6ip
  chmp1b/chmp1a --- the complex of vps4b/109532564 [VPS4] + vta1; chmp2a/chmp2ba
  hgs --- stam2/stam
  mvb12a/mvb12ba/109511651 [FAM125] --- pdcd6ip

Genes:
  109527095: phosphatidylinositol 4-phosphate 5-kinase type-1 beta-like isoform X1 [K00889; EC 2.7.1.68]
  109529005: phosphatidylinositol 4-phosphate 5-kinase type-1 alpha-like isoform X1 [K00889; EC 2.7.1.68]
  grk1b (109512435): rhodopsin kinase-like [K00909; EC 2.7.11.14]
  grk7a (109520587): rhodopsin kinase [K00909; EC 2.7.11.14]
  109525534: rhodopsin kinase 2-like [K00909; EC 2.7.11.14]
  grk1a (109530609): rhodopsin kinase-like isoform X1 [K00909; EC 2.7.11.14]
  grk3 (109527953): beta-adrenergic receptor kinase 2 [K00910; EC 2.7.11.15]
  109529703: phospholipase D1-like [K01115; EC 3.1.4.4]
  dnm3b (109520593): dynamin-3-like isoform X1 [K01528; EC 3.6.5.5]
  dnm1a (109521639): dynamin-1 isoform X1 [K01528; EC 3.6.5.5]
  109525259: dynamin-1-like [K01528; EC 3.6.5.5]
  hras (109530360): GTPase HRas [K02833]
  traf6 (109525774): TNF receptor-associated factor 6 [K03175; EC 2.3.2.27]
  hspa8b (109518447): heat shock cognate 71 kDa protein-like [K03283]
  hspa8 (109519592): heat shock cognate 71 kDa protein [K03283]
  109524867: heat shock 70 kDa protein 1-like [K03283]
  109525038: heat shock 70 kDa protein 1-like [K03283]
  109525065: heat shock 70 kDa protein 1-like [K03283]
  109525669: heat shock cognate 71 kDa protein-like [K03283]
  109528316: heat shock 70 kDa protein 1 [K03283]
  109512797: C-X-C chemokine receptor type 4-like [K04189]
  cxcr4 (109523409): C-X-C chemokine receptor type 4 [K04189]
  109512654: partitioning defective 3 homolog [K04237]
  pard3ab (109529494): partitioning defective 3 homolog isoform X1 [K04237]
  egfra (109521299): epidermal growth factor receptor [K04361; EC 2.7.10.1]
  109530291: melanoma receptor tyrosine-protein kinase-like isoform X1 [K04361; EC 2.7.10.1]
  pdgfra (109532287): platelet-derived growth factor receptor alpha [K04363; EC 2.7.10.1]
  tgfbr2a (109516370): TGF-beta receptor type-2 [K04388; EC 2.7.11.30]
  109530278: TGF-beta receptor type-2-like [K04388; EC 2.7.11.30]
  109512959: cell division control protein 42 homolog isoform X1 [K04393]
  cdc42l (109515379): cell division control protein 42 homolog [K04393]
  109521595: cell division control protein 42 homolog isoform X1 [K04393]
  109528056: cell division control protein 42 homolog [K04393]
  smad2 (109518315): mothers against decapentaplegic homolog 2 [K04500]
  109525024: mothers against decapentaplegic homolog 2 [K04500]
  109507788: rho-related GTP-binding protein RhoA-C isoform X1 [K04513]
  rhoab (109511764): rho-related GTP-binding protein RhoA-B-like isoform X1 [K04513]
  109522387: rho-related GTP-binding protein RhoA-B [K04513]
  109528419: rho-related GTP-binding protein RhoA-C-like [K04513]
  109531368: rho-related GTP-binding protein RhoA-D-like [K04513]
  clta (109519807): clathrin light chain A isoform X1 [K04644]
  cltb (109515852): clathrin light chain B [K04645]
  109512850: clathrin heavy chain 1-like isoform X1 [K04646]
  cltcl1 (109526505): clathrin heavy chain 1-like isoform X1 [K04646]
  cltca (109531076): clathrin heavy chain 1 isoform X1 [K04646]
  tgfbr1b (109530275): TGF-beta receptor type-1-like [K04674; EC 2.7.11.30]
  smurf2 (109508488): E3 ubiquitin-protein ligase SMURF2 [K04678; EC 2.3.2.26]
  109519824: E3 ubiquitin-protein ligase SMURF2-like isoform X1 [K04678; EC 2.3.2.26]
  smurf1 (109520252): E3 ubiquitin-protein ligase SMURF1 isoform X1 [K04678; EC 2.3.2.26]
  zfyve16 (109507168): zinc finger FYVE domain-containing protein 16-like [K04679]
  zfyve9a (109507392): zinc finger FYVE domain-containing protein 9 isoform X1 [K04679]
  zfyve9b (109532383): zinc finger FYVE domain-containing protein 9-like isoform X1 [K04679]
  stam2 (109521877): signal transducing adaptor molecule [K04705]
  stam (109531811): signal transducing adaptor molecule [K04705]
  109517915: E3 ubiquitin-protein ligase CBL-like [K04707; EC 2.3.2.27]
  cbl (109529378): E3 ubiquitin-protein ligase CBL isoform X1 [K04707; EC 2.3.2.27]
  109509666: C-X-C chemokine receptor type 2-like [K05050]
  109517553: C-X-C chemokine receptor type 2-like [K05050]
  109518544: C-X-C chemokine receptor type 1-like [K05050]
  il2rb (109520288): uncharacterized protein LOC109520288 isoform X1 [K05069]
  109512452: cytokine receptor common subunit gamma-like [K05070]
  igf1ra (109513166): insulin-like growth factor 1 receptor [K05087; EC 2.7.10.1]
  igf1rb (109513874): insulin-like growth factor 1 receptor isoform X1 [K05087; EC 2.7.10.1]
  fgfr2 (109523130): fibroblast growth factor receptor 2 isoform X1 [K05093; EC 2.7.10.1]
  fgfr3 (109520993): fibroblast growth factor receptor 3 isoform X1 [K05094; EC 2.7.10.1]
  fgfr4 (109518129): fibroblast growth factor receptor 4-like isoform X1 [K05095; EC 2.7.10.1]
  itchb (109511789): E3 ubiquitin-protein ligase Itchy-like [K05632; EC 2.3.2.26]
  109521640: E3 ubiquitin-protein ligase Itchy-like [K05632; EC 2.3.2.26]
  wwp1 (109507829): NEDD4-like E3 ubiquitin-protein ligase WWP1 [K05633; EC 2.3.2.26]
  src (109507451): proto-oncogene tyrosine-protein kinase Src isoform X1 [K05704; EC 2.7.10.2]
  src (109513573): proto-oncogene tyrosine-protein kinase Src isoform X1 [K05704; EC 2.7.10.2]
  git1 (109525410): G protein-coupled receptor kinase interactor 1 [K05737]
  arpc5b (109519090): actin-related protein 2/3 complex subunit 5 [K05754]
  109509861: actin-related protein 2/3 complex subunit 4-like [K05755]
  arpc4 (109522189): actin-related protein 2/3 complex subunit 4 [K05755]
  arpc3 (109523428): actin-related protein 2/3 complex subunit 3 [K05756]
  109508582: actin-related protein 2/3 complex subunit 1A-like [K05757]
  109511284: actin-related protein 2/3 complex subunit 1B-like [K05757]
  109511286: actin-related protein 2/3 complex subunit 1A isoform X1 [K05757]
  arpc2 (109528662): actin-related protein 2/3 complex subunit 2 [K05758]
  prkci (109507350): protein kinase C iota type isoform X1 [K06069; EC 2.7.11.13]
  pard6b (109513941): partitioning defective protein 6 [K06093]
  pard6a (109520775): partitioning defective protein 6 [K06093]
  pard6gb (109527992): partitioning defective protein 6 [K06093]
  cav1 (109530890): caveolin 1 [K06278]
  tfr1a (109520564): transferrin receptor protein 1-like [K06503]
  tfr1b (109524701): transferrin receptor protein 1-like [K06503]
  igf2r (109523491): cation-independent mannose-6-phosphate receptor isoform X1 [K06564]
  mdm2 (109532684): E3 ubiquitin-protein ligase Mdm2 isoform X1 [K06643; EC 2.3.2.27]
  109508114: class I histocompatibility antigen, F10 alpha chain-like isoform X1 [K06751]
  109509715: H-2 class I histocompatibility antigen, K-B alpha chain-like [K06751]
  109514586: major histocompatibility complex class I-related gene protein-like isoform X1 [K06751]
  109514595: major histocompatibility complex class I-related gene protein-like [K06751]
  109515190: major histocompatibility complex class I-related gene protein-like isoform X1 [K06751]
  109516981: major histocompatibility complex class I-related gene protein-like [K06751]
  109516982: H-2 class I histocompatibility antigen, K-Q alpha chain-like [K06751]
  109516985: major histocompatibility complex class I-related gene protein-like [K06751]
  109518942: class I histocompatibility antigen, F10 alpha chain-like [K06751]
  109521290: major histocompatibility complex class I-related gene protein-like [K06751]
  109524512: major histocompatibility complex class I-related gene protein-like [K06751]
  109524583: major histocompatibility complex class I-related gene protein-like isoform X1 [K06751]
  109524587: major histocompatibility complex class I-related gene protein-like [K06751]
  109524602: class I histocompatibility antigen, F10 alpha chain-like [K06751]
  109526181: LOW QUALITY PROTEIN: H-2 class I histocompatibility antigen, alpha chain-like [K06751]
  109527982: major histocompatibility complex class I-related gene protein-like [K06751]
  109527994: major histocompatibility complex class I-related gene protein-like [K06751]
  109527995: LOW QUALITY PROTEIN: major histocompatibility complex class I-related gene protein-like [K06751]
  109528013: major histocompatibility complex class I-related gene protein-like [K06751]
  109528116: H-2 class I histocompatibility antigen, K-D alpha chain-like [K06751]
  109528289: H-2 class I histocompatibility antigen, K-B alpha chain-like [K06751]
  109528764: H-2 class I histocompatibility antigen, K-W28 alpha chain-like isoform X1 [K06751]
  109531790: RT1 class I histocompatibility antigen, AA alpha chain-like [K06751]
  rab35b (109525035): ras-related protein Rab-35 isoform X1 [K07876]
  109527743: ras-related protein Rab-35-like [K07876]
  rab4a (109531542): ras-related protein Rab-4A isoform X1 [K07879]
  109521099: ras-related protein Rab-5A isoform X1 [K07887]
  rab5b (109514526): ras-related protein Rab-5B-like [K07888]
  109524003: ras-related protein Rab-5C-like [K07889]
  rab5c (109532252): ras-related protein Rab-5C-like [K07889]
  rab22a (109507383): ras-related protein Rab-22A [K07891]
  rab31 (109524118): ras-related protein Rab-31 [K07891]
  109522188: ras-related protein rab7-like [K07897; EC 3.6.5.2]
  rab7a (109522217): ras-related protein rab7 [K07897; EC 3.6.5.2]
  109507450: ras-related protein Rab-8A-like [K07901]
  109532057: ras-related protein Rab-8A [K07901]
  rab10 (109528322): ras-related protein Rab-10 [K07903]
  rab11a (109514364): ras-related protein Rab-11A [K07904]
  rab11al (109521024): ras-related protein Rab-11A-like isoform X1 [K07904]
  rab11bb (109527154): ras-related protein Rab-11B [K07905]
  109532170: ras-related protein Rab-11B-like [K07905]
  109532401: ras-related protein Rab-11B-like [K07905]
  arf2b (109518548): ADP-ribosylation factor 1-like [K07937]
  109521198: ADP-ribosylation factor 1-like [K07937]
  arf3b (109522347): ADP-ribosylation factor 3 [K07938]
  arf3a (109531325): ADP-ribosylation factor 3 [K07938]
  109507643: ADP-ribosylation factor 4-like [K07939]
  arf4 (109521493): ADP-ribosylation factor 4 [K07939]
  109532667: ADP-ribosylation factor 4 [K07939]
  arf6b (109513184): ADP-ribosylation factor 6 [K07941]
  109527736: ADP-ribosylation factor 6-like [K07941]
  grk5l (109511636): G protein-coupled receptor kinase 5-like isoform X1 [K08291; EC 2.7.11.16]
  grk6 (109514519): G protein-coupled receptor kinase 6 isoform X1 [K08291; EC 2.7.11.16]
  grk5 (109525096): G protein-coupled receptor kinase 5-like isoform X1 [K08291; EC 2.7.11.16]
  grk4 (109527370): G protein-coupled receptor kinase 6-like isoform X1 [K08291; EC 2.7.11.16]
  dnajc6 (109519036): DnaJ homolog subfamily C member 6 [K09526]
  capza1b (109528493): F-actin-capping protein subunit alpha-1 [K10364]
  109530878: F-actin-capping protein subunit alpha-2-like [K10364]
  capzb (109522495): F-actin-capping protein subunit beta isoform X1 [K10365]
  kif5ab (109510609): kinesin heavy chain [K10396; EC 5.6.1.3]
  kif5aa (109517806): kinesin heavy chain-like isoform X1 [K10396; EC 5.6.1.3]
  109518073: kinesin-1 heavy chain-like isoform X1 [K10396; EC 5.6.1.3]
  109523003: kinesin heavy chain-like isoform X1 [K10396; EC 5.6.1.3]
  109529499: kinesin-1 heavy chain isoform X1 [K10396; EC 5.6.1.3]
  nedd4a (109525907): E3 ubiquitin-protein ligase NEDD4 isoform X1 [K10591; EC 2.3.2.26]
  109507369: endophilin-A2-like [K11247]
  109514236: endophilin-B1-like [K11248]
  109517213: endophilin-B1-like [K11248]
  109524535: AP-2 complex subunit alpha-2-like isoform X1 [K11824]
  ap2a1 (109524747): AP-2 complex subunit alpha-2-like isoform X1 [K11824]
  ap2b1 (109517967): AP-2 complex subunit beta-1 [K11825]
  ap2m1 (109531621): AP-2 complex subunit mu-1 [K11826]
  ap2s1 (109526353): AP-2 complex subunit sigma-1 [K11827]
  usp8 (109525738): ubiquitin carboxyl-terminal hydrolase 8 [K11839; EC 3.4.19.12]
  stambpb (109526926): STAM-binding protein isoform X1 [K11866; EC 3.4.19.12]
  rnf41 (109513434): E3 ubiquitin-protein ligase NRDP1 [K11981; EC 2.3.2.27]
  hgs (109532511): hepatocyte growth factor-regulated tyrosine kinase substrate [K12182]
  tsg101a (109530356): tumor susceptibility gene 101 protein [K12183]
  vps28 (109517799): vacuolar protein sorting-associated protein 28 homolog [K12184]
  vps37a (109519894): vacuolar protein sorting-associated protein 37A isoform X1 [K12185]
  vps37c (109521707): vacuolar protein sorting-associated protein 37C-like [K12185]
  vps37ba (109524993): vacuolar protein sorting-associated protein 37B [K12185]
  109511651: ESCRT-I complex subunit MVB12 [K12186]
  mvb12a (109527340): ESCRT-I complex subunit MVB12 [K12186]
  mvb12ba (109530623): ESCRT-I complex subunit MVB12 [K12186]
  snf8 (109526541): vacuolar-sorting protein SNF8 isoform X1 [K12188]
  vps25 (109512108): vacuolar protein-sorting-associated protein 25 [K12189]
  vps36 (109517931): vacuolar protein-sorting-associated protein 36 [K12190]
  chmp2a (109526495): charged multivesicular body protein 2a isoform X1 [K12191]
  chmp2ba (109531300): charged multivesicular body protein 2b isoform X1 [K12192]
  chmp3 (109516084): charged multivesicular body protein 3 isoform X1 [K12193]
  109510302: charged multivesicular body protein 4b-like [K12194]
  109517798: charged multivesicular body protein 4b-like isoform X1 [K12194]
  chmp6b (109518618): charged multivesicular body protein 6 [K12195]
  vps4b (109521221): vacuolar protein sorting-associated protein 4B isoform X1 [K12196]
  109532564: vacuolar protein sorting-associated protein 4A [K12196]
  chmp1b (109512547): charged multivesicular body protein 1b [K12197]
  chmp1a (109516913): charged multivesicular body protein 1a [K12197]
  chmp5b (109506909): charged multivesicular body protein 5 [K12198]
  109520459: charged multivesicular body protein 5 [K12198]
  vta1 (109524918): vacuolar protein sorting-associated protein VTA1 [K12199]
  pdcd6ip (109518347): programmed cell death 6-interacting protein [K12200]
  ehd2b (109510854): EH domain-containing protein 2 [K12469]
  109525523: EH domain-containing protein 2 [K12469]
  sh3kbp1 (109524704): SH3 domain-containing kinase-binding protein 1 [K12470]
  109507304: epidermal growth factor receptor substrate 15 [K12472]
  109524147: epidermal growth factor receptor substrate 15 [K12472]
  eps15l1a (109525081): epidermal growth factor receptor substrate 15 [K12472]
  eps15 (109532016): epidermal growth factor receptor substrate 15 [K12472]
  ldlra (109508411): low-density lipoprotein receptor [K12473]
  ldlrb (109511383): low-density lipoprotein receptor [K12473]
  dab2 (109529107): disabled homolog 2 [K12475]
  ehd3 (109509448): EH domain-containing protein 3 [K12476]
  ehd4 (109521235): EH domain-containing protein 4-like [K12477]
  eea1 (109530335): early endosome antigen 1 [K12478]
  vps45 (109528003): vacuolar protein sorting-associated protein 45 [K12479]
  rabep1 (109517489): Rab GTPase-binding effector protein 1 [K12480]
  rbsn (109526874): rabenosyn-5 [K12481]
  rufy1 (109515869): RUN and FYVE domain-containing protein 1/2 [K12482]
  rufy2 (109531537): RUN and FYVE domain-containing protein 1/2 [K12482]
  ehd1a (109515844): EH domain-containing protein 1-like [K12483]
  rab11fip5b (109515931): uncharacterized protein LOC109515931 [K12484]
  109523578: trichohyalin-like [K12484]
  rab11fip4b (109511402): Rab11 family-interacting protein 3/4 [K12485]
  rab11fip3 (109526510): Rab11 family-interacting protein 3/4 [K12485]
  rab11fip4a (109532553): Rab11 family-interacting protein 3/4 [K12485]
  smap2 (109514572): stromal membrane-associated protein 2-like isoform X1 [K12486]
  git2a (109511166): G protein-coupled receptor kinase interactor 2 [K12487]
  109526044: G protein-coupled receptor kinase interactor 2 [K12487]
  109531719: arf-GAP with SH3 domain, ANK repeat and PH domain-containing protein 2-like [K12488]
  acap1 (109508364): arf-GAP with coiled-coil, ANK repeat and PH domain-containing protein 1 [K12489]
  109510350: LOW QUALITY PROTEIN: arf-GAP with coiled-coil, ANK repeat and PH domain-containing protein 3-like [K12489]
  109518472: arf-GAP with coiled-coil, ANK repeat and PH domain-containing protein 3-like isoform X1 [K12489]
  acap2 (109518993): arf-GAP with coiled-coil, ANK repeat and PH domain-containing protein 2 isoform X1 [K12489]
  acap3 (109522527): arf-GAP with coiled-coil, ANK repeat and PH domain-containing protein 3 [K12489]
  arap3 (109508299): Arf-GAP with Rho-GAP domain, ANK repeat and PH domain-containing protein 3 [K12490]
  arfgap1 (109522534): ADP-ribosylation factor GTPase-activating protein 1 [K12492]
  arfgap2 (109514318): ADP-ribosylation factor GTPase-activating protein 2/3 [K12493]
  109523657: ADP-ribosylation factor GTPase-activating protein 2/3 [K12493]
  109509989: uncharacterized protein LOC109509989 [K12494]
  psd2 (109524265): PH and SEC7 domain-containing protein 2 isoform X1 [K12494]
  iqsec1b (109507245): IQ motif and SEC7 domain-containing protein [K12495]
  iqsec2b (109512960): IQ motif and SEC7 domain-containing protein [K12495]
  iqsec3a (109523763): IQ motif and SEC7 domain-containing protein [K12495]
  iqsec3b (109528076): IQ motif and SEC7 domain-containing protein [K12495]
  109528583: IQ motif and SEC7 domain-containing protein [K12495]
  amph (109518932): amphiphysin [K12562]
  bin1a (109523372): amphiphysin [K12562]
  bin1b (109528664): amphiphysin [K12562]
  cav2 (109530889): caveolin 2 [K12958]
  cav4a (109531487): caveolin 2 [K12958]
  cav3 (109522675): caveolin 3 [K12959]
  nedd4l (109523631): E3 ubiquitin-protein ligase NEDD4-like isoform X1 [K13305; EC 2.3.2.26]
  folr (109525467): folate receptor beta [K13649]
  pip5kl1 (109529114): phosphatidylinositol-4-phosphate 5-kinase-like protein 1 [K13712; EC 2.7.1.68]
  chmp7 (109511615): charged multivesicular body protein 7 [K15053]
  109508375: actin-related protein 2-like isoform X1 [K17260]
  actr2 (109526693): actin-related protein 2 [K17260]
  snx2 (109513458): sorting nexin-1/2 [K17917]
  snx1a (109518208): sorting nexin-1/2 [K17917]
  snx1 (109525987): sorting nexin-1/2 [K17917]
  snx12 (109512476): sorting nexin-3/12 [K17918]
  snx3 (109530970): sorting nexin-3/12 [K17918]
  snx4 (109523391): sorting nexin-4 [K17919]
  arap1 (109525470): Arf-GAP with Rho-GAP domain, ANK repeat and PH domain-containing protein 1 [K18439]
  109528880: Arf-GAP with Rho-GAP domain, ANK repeat and PH domain-containing protein 1 [K18439]
  arap2 (109508316): Arf-GAP with Rho-GAP domain, ANK repeat and PH domain-containing protein 2 [K18440]
  cyth4b (109511283): cytohesin-1-like isoform X1 [K18441]
  cyth2 (109515295): cytohesin-2 isoform X1 [K18441]
  cyth3 (109516303): cytohesin-3 [K18441]
  109516683: cytohesin-1-like isoform X1 [K18441]
  arfgef1 (109513689): brefeldin A-inhibited guanine nucleotide-exchange protein [K18442]
  arfgef2 (109513905): brefeldin A-inhibited guanine nucleotide-exchange protein [K18442]
  gbf1 (109523145): Golgi-specific brefeldin A-resistance guanine nucleotide exchange factor 1 [K18443]
  wash1 (109528079): WASH complex subunit 1 [K18461]
  washc2c (109509892): WASH complex subunit 2 [K18462]
  washc3 (109523722): WASH complex subunit 3 [K18463]
  washc5 (109531405): WASH complex subunit 5 [K18464]
  washc4 (109530337): WASH complex subunit 4 [K18465]
  vps35 (109529774): vacuolar protein sorting-associated protein 35 [K18468]
  109528563: actin-related protein 3-like isoform X1 [K18584]
  109528952: actin-related protein 3 [K18584]
  prkcz (109528596): protein kinase C zeta type isoform X1 [K18952; EC 2.7.11.13]
  109513664: spartin [K19366]
  sparta (109515623): spartin [K19366]
  spg21 (109508044): maspardin [K19367]
  zfyve27 (109527383): protrudin [K19368]
  wipf3 (109522103): WAS/WASL-interacting protein [K19475]
  wipf1b (109526696): WAS/WASL-interacting protein [K19475]
  ist1 (109514388): vacuolar protein sorting-associated protein IST1 [K19476]
  109510541: endophilin-B2 [K21269]
  sh3glb2b (109529113): endophilin-B2 [K21269]
  cblc (109531675): E3 ubiquitin-protein ligase CBL-like isoform X1 [K22518; EC 2.3.2.27]
  dnm2a (109521448): dynamin 2 [K23484; EC 3.6.5.5]
  109527417: dynamin 2 [K23484; EC 3.6.5.5]
  smad3a (109514412): mothers against decapentaplegic homolog 3 [K23605]
  smad3b (109519458): mothers against decapentaplegic homolog 3 [K23605]
  109520034: neural Wiskott-Aldrich syndrome protein-like [K23612]
  109520053: neural Wiskott-Aldrich syndrome protein-like [K23612]
  wasla (109522978): neural Wiskott-Aldrich syndrome protein-like [K23612]
  109508100: charged multivesicular body protein 4c-like [K24782]
  109513682: charged multivesicular body protein 4c-like [K24782]
